MapMan bin: Protein homeostasis > ubiquitin-proteasome system > ubiquitin-fold protein conjugation > ubiquitin conjugation (ubiquitylation) > ubiquitin-ligase E3 activities > RBR-type E3 ligase activities > E3 ubiquitin ligase (RBR-Ariadne)
Species: Dioscorea dumetorum
Database: MapMan bin assignment (PLAZA 5.0)
Identifier: 19.2.2.1.4.4.1
Parent bin: Protein homeostasis > ubiquitin-proteasome system > ubiquitin-fold protein conjugation > ubiquitin conjugation (ubiquitylation) > ubiquitin-ligase E3 activities > RBR-type E3 ligase activities

Genes assigned to this bin (9):
DDU783G0024, DDU556G0777, DDU703G0006, DDU801G0105, DDU145G0025, DDU739G0082, DDU879G0088, DDU097G0003, DDU693G0780
